Organism: Variimorphobacter saccharofermentans. Proteins placed by automatic annotation (unreviewed entries).

Sub-pathway: CoA from (R)-pantothenate
Step 1 of 5: pantothenate kinase (EC 2.7.1.33). Genes: coaX (H0486_01915, A0A839JXB9)
  (R)-pantothenate + ATP = (R)-4'-phosphopantothenate + ADP + H(+) [RHEA:16373]
Step 4 of 5: pantetheine-phosphate adenylyltransferase (EC 2.7.7.3). Genes: coaD (H0486_12295, A0A839K1N0)
  (R)-4'-phosphopantetheine + ATP + H(+) = 3'-dephospho-CoA + diphosphate [RHEA:19801]
Step 5 of 5: dephospho-CoA kinase (EC 2.7.1.24). Genes: coaE (H0486_06350, A0A839JYJ3)
  3'-dephospho-CoA + ATP = ADP + CoA + H(+) [RHEA:18245]

Pathway: coenzyme A biosynthesis (cofactor biosynthesis) in Variimorphobacter saccharofermentans.
